Lipoic acid metabolism - Marinobacter flavimaris
KEGG pathway mfli00785
Organism: Marinobacter flavimaris (Prokaryotes > Bacteria > other Gammaproteobacteria > Marinobacter)
Projected from a reference pathway through KEGG orthologs, so not all of it need apply to this organism.
Only part of this genome's gene assignments is listed here.
Class: Metabolism > Metabolism of cofactors and vitamins

Lipoic acid biosynthesis, plants and bacteria, octanoyl-ACP => dihydrolipoyl-E2/H (module M00881, complete in this genome)
1. Octanoyl-[acp] => [Lipoyl-carrier protein E2]-N6-octanoyl-L-lysine. Octanoyl-[acp] + Lipoyl-carrier protein E2 <=> [Lipoyl-carrier protein E2]-N6-octanoyl-L-lysine + Acyl-carrier protein (R12427, EC 2.3.1.181). Catalysed by lipoyl(octanoyl) transferase: lipB (ACGK9W_00115).
2. [Lipoyl-carrier protein E2]-N6-octanoyl-L-lysine => Enzyme N6-(dihydrolipoyl)lysine. [Lipoyl-carrier protein E2]-N6-octanoyl-L-lysine + [Fe-S] cluster scaffold protein carrying a [4Fe-4S]2+ cluster + 2 S-Adenosyl-L-methionine + 2 Reduced [2Fe-2S] ferredoxin + 8 H+ <=> Enzyme N6-(dihydrolipoyl)lysine + [Fe-S] cluster scaffold protein + 2 Hydrogen sulfide + 4 Fe2+ + 2 L-Methionine + 2 5'-Deoxyadenosine + 2 Oxidized [2Fe-2S] ferredoxin (R12423, EC 2.8.1.8). Catalysed by lipoyl synthase: lipA (ACGK9W_00260).
3. From the substrate of step 1: Octanoyl-[acp] => [Glycine cleavage system H]-N6-octanoyl-L-lysine. Octanoyl-[acp] + Glycine cleavage system H <=> [Glycine cleavage system H]-N6-octanoyl-L-lysine + Acyl-carrier protein (R12428, EC 2.3.1.181). Catalysed by lipoyl(octanoyl) transferase: lipB.
4. [Glycine cleavage system H]-N6-octanoyl-L-lysine => Dihydrolipoylprotein. [Glycine cleavage system H]-N6-octanoyl-L-lysine + [Fe-S] cluster scaffold protein carrying a [4Fe-4S]2+ cluster + 2 S-Adenosyl-L-methionine + 2 Reduced [2Fe-2S] ferredoxin + 8 H+ <=> Dihydrolipoylprotein + [Fe-S] cluster scaffold protein + 2 Hydrogen sulfide + 4 Fe2+ + 2 L-Methionine + 2 5'-Deoxyadenosine + 2 Oxidized [2Fe-2S] ferredoxin (R12424, EC 2.8.1.8). Catalysed by lipoyl synthase: lipA.

Pyruvate oxidation, pyruvate => acetyl-CoA (module M00307, complete in this genome)
1. Pyruvate + Thiamin diphosphate => 2-(alpha-Hydroxyethyl)thiamine diphosphate. Pyruvate + Thiamin diphosphate <=> 2-(alpha-Hydroxyethyl)thiamine diphosphate + CO2 (R00014, EC 1.2.4.1). Catalysed by pyruvate dehydrogenase E1 component: aceE (ACGK9W_13385).
2. 2-(alpha-Hydroxyethyl)thiamine diphosphate + Enzyme N6-(lipoyl)lysine <=> [Dihydrolipoyllysine-residue acetyltransferase] S-acetyldihydrolipoyllysine + Thiamin diphosphate (R03270, EC 1.2.4.1). Catalysed by pyruvate dehydrogenase E1 component: aceE.
3. [Dihydrolipoyllysine-residue acetyltransferase] S-acetyldihydrolipoyllysine => Acetyl-CoA + Enzyme N6-(dihydrolipoyl)lysine. Acetyl-CoA + Enzyme N6-(dihydrolipoyl)lysine <=> CoA + [Dihydrolipoyllysine-residue acetyltransferase] S-acetyldihydrolipoyllysine (R02569, EC 2.3.1.12). Catalysed by pyruvate dehydrogenase E2 component (dihydrolipoyllysine-residue acetyltransferase): aceF (ACGK9W_13380).
Alternative to steps 1-3: Pyruvate => Acetyl-CoA. Pyruvate + CoA + NAD+ <=> Acetyl-CoA + CO2 + NADH + H+ (R00209, EC 1.2.1.104). Catalysed by pyruvate dehydrogenase E1 component: aceE; pyruvate dehydrogenase E2 component (dihydrolipoyllysine-residue acetyltransferase): aceF. Alternatively: 2 Reduced ferredoxin + Acetyl-CoA + CO2 + 2 H+ <=> 2 Oxidized ferredoxin + Pyruvate + CoA (R01196, EC 1.2.7.1). Catalysed by pyruvate-ferredoxin/flavodoxin oxidoreductase: nifJ (ACGK9W_15120). Alternatively: Pyruvate + CoA + Oxidized flavodoxin <=> Acetyl-CoA + CO2 + Reduced flavodoxin (R10866, EC 1.2.8.1). Catalysed by pyruvate-ferredoxin/flavodoxin oxidoreductase: nifJ.
4. Enzyme N6-(dihydrolipoyl)lysine <=> Enzyme N6-(lipoyl)lysine. Reaction R07618.

Further reactions
[Dihydrolipoyllysine-residue succinyltransferase] S-glutaryldihydrolipoyllysine => Enzyme N6-(dihydrolipoyl)lysine + Glutaryl-CoA. Glutaryl-CoA + Enzyme N6-(dihydrolipoyl)lysine <=> CoA + [Dihydrolipoyllysine-residue succinyltransferase] S-glutaryldihydrolipoyllysine (R02571, EC 2.3.1.61). Catalysed by 2-oxoglutarate dehydrogenase E2 component (dihydrolipoamide succinyltransferase): odhB (ACGK9W_05155).
[Dihydrolipoyllysine-residue succinyltransferase] S-succinyldihydrolipoyllysine => Succinyl-CoA + Enzyme N6-(dihydrolipoyl)lysine. Succinyl-CoA + Enzyme N6-(dihydrolipoyl)lysine <=> CoA + [Dihydrolipoyllysine-residue succinyltransferase] S-succinyldihydrolipoyllysine (R02570, EC 2.3.1.61). Catalysed by 2-oxoglutarate dehydrogenase E2 component (dihydrolipoamide succinyltransferase): odhB.

Other genes on the map
gcvH (ACGK9W_20975): glycine cleavage system H protein [K02437]

Modules complete in this genome
Pyruvate oxidation, pyruvate => acetyl-CoA (M00307)
Lipoic acid biosynthesis, plants and bacteria, octanoyl-ACP => dihydrolipoyl-E2/H (M00881)
